# Aco014685 targets

Organism: Ananas comosus
Source: PlantRegMap
Method: promoter scan with the factor's binding motif, no further support

Genes with the motif in their promoter (250):
Aco016099, Aco018015, Aco007136, Aco005262, Aco004528, Aco021483, Aco008435, Aco012576, Aco006537, Aco007213, Aco019296, Aco005519, Aco023419, Aco010609, Aco014932, Aco011006, Aco000385, Aco013596, Aco007188, Aco010799, Aco026859, Aco006443, Aco005882, Aco016193, Aco000237,
Aco009130, Aco021307, Aco021611, Aco019365, Aco021415, Aco010079, Aco018126, Aco022838, Aco001155, Aco002834, Aco005597, Aco004924, Aco016708, Aco009171, Aco018251, Aco002724, Aco016198, Aco017504, Aco009471, Aco000278, Aco015757, Aco013423, Aco004433, Aco002260, Aco026809,
Aco009575, Aco029396, Aco016472, Aco000889, Aco026903, Aco008708, Aco018109, Aco002567, Aco015169, Aco013845, Aco008166, Aco007716, Aco006084, Aco018059, Aco012331, Aco007878, Aco006099, Aco003776, Aco016954, Aco008274, Aco015759, Aco018028, Aco013597, Aco017811, Aco025876,
Aco026969, Aco019222, Aco006481, Aco007498, Aco028172, Aco001788, Aco010288, Aco017731, Aco027131, Aco009254, Aco024038, Aco000563, Aco018106, Aco001970, Aco018369, Aco021522, Aco013519, Aco011190, Aco020670, Aco009541, Aco020257, Aco012187, Aco005219, Aco000026, Aco029238,
Aco011214, Aco019004, Aco020479, Aco020881, Aco006824, Aco010831, Aco015226, Aco002690, Aco010729, Aco006508, Aco005922, Aco019216, Aco015867, Aco000209, Aco008787, Aco004466, Aco007638, Aco021697, Aco013742, Aco010834, Aco024016, Aco011845, Aco007421, Aco019953, Aco004659,
Aco030005, Aco029393, Aco002202, Aco017275, Aco001107, Aco024621, Aco017524, Aco014755, Aco017899, Aco006242, Aco024479, Aco006195, Aco008167, Aco029619, Aco014295, Aco008599, Aco015079, Aco009409, Aco025363, Aco002251, Aco019515, Aco020308, Aco012323, Aco002279, Aco013490,
Aco015689, Aco007214, Aco007290, Aco028387, Aco011215, Aco005323, Aco017526, Aco004770, Aco009803, Aco007857, Aco022653, Aco031731, Aco021475, Aco016230, Aco008326, Aco016509, Aco005351, Aco006649, Aco013462, Aco000949, Aco021192, Aco011798, Aco000990, Aco013298, Aco013181,
Aco005917, Aco011217, Aco004214, Aco017432, Aco028732, Aco002250, Aco000484, Aco011419, Aco029277, Aco009343, Aco013685, Aco013495, Aco019011, Aco015690, Aco022462, Aco017984, Aco021637, Aco016129, Aco013905, Aco004404, Aco004765, Aco002645, Aco000007, Aco003562, Aco018596,
Aco018651, Aco003272, Aco008099, Aco001664, Aco028214, Aco020428, Aco004852, Aco021638, Aco001282, Aco004297, Aco015771, Aco031396, Aco031200, Aco016150, Aco004663, Aco012703, Aco009250, Aco012029, Aco021847, Aco013727, Aco012707, Aco002848, Aco029993, Aco015023, Aco014009,
Aco015658, Aco003770, Aco013340, Aco017981, Aco015855, Aco027147, Aco013386, Aco013038, Aco022922, Aco004988, Aco026570, Aco004374, Aco031242, Aco024243, Aco005215, Aco002138, Aco009788, Aco021430, Aco012873, Aco000977, Aco005170, Aco024456, Aco008007, Aco016092, Aco001972
